Organism: Solanum tuberosum
Source: MapMan bin assignment (PLAZA 5.0)

Mitotic kinase (1):
LOC102604850

Protein (2):
LOC102588228, LOC102580074

Protein (1):
LOC102590157

Protein (1):
- LOC102589402 (mitotic spindle checkpoint protein BUBR1)

Mitotic kinase (1):
- PGSC0003DMG401029032

Protein (1):
- LOC102597324 (protein DECREASED SIZE EXCLUSION LIMIT 1)

MapMan bin: Cell cycle organisation > mitosis and meiosis > sister chromatid separation > spindle assembly checkpoint machinery
Identifier: 13.3.4.5
Parent bin: Cell cycle organisation > mitosis and meiosis > sister chromatid separation
Child terms with annotated genes: Cell cycle organisation > mitosis and meiosis > sister chromatid separation > spindle assembly checkpoint machinery > mitotic checkpoint kinase (BUB1) (1); Cell cycle organisation > mitosis and meiosis > sister chromatid separation > spindle assembly checkpoint machinery > checkpoint protein (BUB3) (2); Cell cycle organisation > mitosis and meiosis > sister chromatid separation > spindle assembly checkpoint machinery > checkpoint protein (MAD2) (1); Cell cycle organisation > mitosis and meiosis > sister chromatid separation > spindle assembly checkpoint machinery > checkpoint protein (MAD3/BUBR1) (1); Cell cycle organisation > mitosis and meiosis > sister chromatid separation > spindle assembly checkpoint machinery > mitotic checkpoint kinase (MPS1) (1); Cell cycle organisation > mitosis and meiosis > sister chromatid separation > spindle assembly checkpoint machinery > checkpoint protein (TANMEI) (1)
